L-lysine biosynthesis via DAP pathway in Nocardioides antri

Class: Amino-acid biosynthesis. Proteins placed by automatic annotation (unreviewed entries).

Sub-pathway: (S)-tetrahydrodipicolinate from L-aspartate
Step 1 of 4: aspartate kinase (EC 2.7.2.4). Genes: F0U47_04750 (A0A5B1M6N4)
  L-aspartate + ATP = 4-phospho-L-aspartate + ADP [RHEA:23776]
Step 2 of 4: aspartate-semialdehyde dehydrogenase (EC 1.2.1.11). Genes: asd (F0U47_04755, A0A5B1M8M5)
  L-aspartate 4-semialdehyde + phosphate + NADP(+) = 4-phospho-L-aspartate + NADPH + H(+) [RHEA:24284]
Step 3 of 4: 4-hydroxy-tetrahydrodipicolinate synthase (EC 4.3.3.7). Genes: dapA (F0U47_13920, A0A5B1M0N1)
  L-aspartate 4-semialdehyde + pyruvate = (2S,4S)-4-hydroxy-2,3,4,5-tetrahydrodipicolinate + H2O + H(+) [RHEA:34171]
Step 4 of 4: 4-hydroxy-tetrahydrodipicolinate reductase (EC 1.17.1.8). Genes: dapB (F0U47_01485, A0A5B1M9A9)
  (S)-2,3,4,5-tetrahydrodipicolinate + NAD(+) + H2O = (2S,4S)-4-hydroxy-2,3,4,5-tetrahydrodipicolinate + NADH + H(+) [RHEA:35323]
  (S)-2,3,4,5-tetrahydrodipicolinate + NADP(+) + H2O = (2S,4S)-4-hydroxy-2,3,4,5-tetrahydrodipicolinate + NADPH + H(+) [RHEA:35331]

Sub-pathway: LL-2,6-diaminopimelate from (S)-tetrahydrodipicolinate (succinylase route)
Step 1 of 3: 2,3,4,5-tetrahydropyridine-2,6-dicarboxylate N-succinyltransferase (EC 2.3.1.117). Genes: dapD (F0U47_18155, A0A5B1LYU1)
  (S)-2,3,4,5-tetrahydrodipicolinate + succinyl-CoA + H2O = (S)-2-succinylamino-6-oxoheptanedioate + CoA [RHEA:17325]

Sub-pathway: DL-2,6-diaminopimelate from LL-2,6-diaminopimelate
Step 1 of 1: diaminopimelate epimerase (EC 5.1.1.7). Genes: dapF (F0U47_15985, A0A5B1M056)
  (2S,6S)-2,6-diaminopimelate = meso-2,6-diaminopimelate [RHEA:15393]

Sub-pathway: L-lysine from DL-2,6-diaminopimelate
Step 1 of 1: diaminopimelate decarboxylase (EC 4.1.1.20). Genes: lysA (F0U47_01065, A0A5B1MAV1)
  meso-2,6-diaminopimelate + H(+) = L-lysine + CO2 [RHEA:15101]
